Gemmobacter-aquarius (paromita98/RECONSTRUCTION-OF-GENOME-SCALE-METABOLIC-MODEL): glucosylglycerol biosynthesis
Organism: Paragemmobacter aquarius
8 reactions and 4 genes.

- H+ + NADH + Glycerone-phosphate → NAD + Glycerol-3-phosphate in the cytosol. sn-Glycerol-3-phosphate:NAD+ 2-oxidoreductase (EC 1.1.1.8), encoded by NZ_CP028918_1_3595966_3595028.
- H+ + NADPH + Glycerone-phosphate → NADP + Glycerol-3-phosphate in the cytosol. sn-Glycerol-3-phosphate:NADP+ 2-oxidoreductase (EC 1.1.1.94), encoded by NZ_CP028918_1_3595966_3595028.
- ATP + Glucose-1-phosphate ⇌ PPi + ADPglucose in the cytosol. ATP:alpha-D-glucose-1-phosphate adenylyltransferase (EC 2.7.7.27), encoded by NZ_CP028918_1_1850751_1849546.
- Glucose-1-phosphate ⇌ D-glucose-6-phosphate in the cytosol. alpha-D-Glucose 1-phosphate 1,6-phosphomutase (EC 5.4.2.2, 2.7.5.1), encoded by NZ_CP028918_1_1845861_1844242.
- Ribose 1-phosphate ⇌ ribose-5-phosphate in the cytosol. D-Ribose 1,5-phosphomutase (EC 5.4.2.2, 2.7.5.1), encoded by NZ_CP028918_1_1845861_1844242 or NZ_CP028918_1_2767470_2766277.
- alpha-D-Hexose 1-phosphate ⇌ alpha-D-Hexose 6-phosphate in the cytosol. alpha-D-Hexose 1-phosphate 1,6-phosphomutase (EC 5.4.2.2, 2.7.5.1), encoded by NZ_CP028918_1_1845861_1844242.
- Glucose-1-phosphate ⇌ beta-D-Glucose 6-phosphate in the cytosol. alpha-D-glucose 1,6-phosphomutase (EC 5.4.2.2, 2.7.5.1), encoded by NZ_CP028918_1_1845861_1844242.
- Ribose 1-phosphate ⇌ alpha-D-Ribose 5-phosphate in the cytosol. D-Ribose 1,5-phosphomutase (EC 5.4.2.2, 2.7.5.1), encoded by NZ_CP028918_1_1845861_1844242 or NZ_CP028918_1_2767470_2766277.